One subsystem of Path2Models BMID000000140952, a genome-scale metabolic model of Desulfotomaculum kuznetsovii (strain DSM 6115 / VKM B-1805 / 17): 34 reactions and 116 genes.
The model assigns no subsystems; reactions are grouped by the KEGG pathway of their KEGG reaction, so a group may be only a fragment of its pathway. Arrows are two-way because the pipeline did not curate directions.

1. Succinate:CoA ligase (ADP-forming), EC 6.2.1.4, 6.2.1.5
   ADP + phosphate + succinyl-CoA(5-) <-> CoA + succinate(2-) + ATP  (intracellular)
   Genes: Desku_1360 or Desku_1361 or Desku_3109 or Desku_3111
   KEGG R00405

2. Succinate:(acceptor) oxidoreductase, EC 1.3.5.1, 1.3.99.1
   H(+) + succinate(2-) + FAD <-> H(+) + FADH2 + fumarate(2-)  (intracellular)
   Genes: Desku_0434 or Desku_0435 or Desku_0436 or Desku_0815 or Desku_1353 or Desku_1354 or Desku_1499 or Desku_3246 or Desku_3247 or Desku_3248 or Desku_3249
   KEGG R00408

3. (S)-malate hydro-lyase (fumarate-forming), EC 4.2.1.2
   H2O + fumarate(2-) <-> (S)-malate  (intracellular)
   Genes: Desku_1358 or Desku_1359 or Desku_3104 or Desku_3105 or Desku_3251 or MetaCyc_GHV4_1388_MONOMER or MetaCyc_GHV4_1389_MONOMER or MetaCyc_GHV4_3301_MONOMER or MetaCyc_GHV4_3302_MONOMER
   KEGG R01082

4. (S)-malate:NAD+ oxidoreductase, EC 1.1.1.299, 1.1.1.37, 1.1.1.38
   H(+) + NADH(2-) + oxaloacetate <-> NAD(+) + (S)-malate  (intracellular)
   Genes: Desku_1368 or MetaCyc_GHV4_193_MONOMER or MetaCyc_GHV4_1398_MONOMER
   KEGG R00342

5. succinyl-CoA:malate CoA-transferase, EC 2.8.3.-
   succinyl-CoA(5-) + (S)-malate <-> (S)-malyl-CoA + succinate(2-)  (intracellular)
   Genes: Desku_1360 or Desku_1361 or Desku_3109 or Desku_3111
   KEGG R00406

6. (S)-3-Hydroxybutanoyl-CoA:NAD+ oxidoreductase, EC 1.1.1.157, 1.1.1.211, 1.1.1.35
   H(+) + NADH(2-) + acetoacetyl-CoA(4-) <-> (S)-3-hydroxybutanoyl-CoA(4-) + NAD(+)  (intracellular)
   Genes: Desku_0255 or Desku_0333 or Desku_0810 or Desku_1233
   KEGG R01975

7. (S)-3-Hydroxybutanoyl-CoA hydro-lyase, EC 4.2.1.-, 4.2.1.116, 4.2.1.17, 4.2.1.55
   H2O + crotonoyl-CoA(4-) <-> (S)-3-hydroxybutanoyl-CoA(4-)  (intracellular)
   Genes: Desku_0807 or Desku_1234 or MetaCyc_GHV4_516_MONOMER or MetaCyc_GHV4_836_MONOMER
   KEGG R03026

8. 5-methyltetrahydrofolate:NAD+ oxidoreductase, EC 1.5.1.20
   H(+) + NADH(2-) + (6R)-5,10-methylenetetrahydrofolate <-> 5-methyltetrahydrofolate(2-) + NAD(+)  (intracellular)
   Genes: Desku_1475 or MetaCyc_GHV4_1507_MONOMER
   KEGG R07168

9. 5-Methyltetrahydrofolate:Corrinoid Co-methyltransferase, EC 2.1.1.-, 2.3.1.169
   H(+) + 5-methyltetrahydrofolate(2-) + corrinoid <-> (6S)-5,6,7,8-tetrahydrofolate + Methyl-Co(III) corrinoid protein  (intracellular)
   Genes: Desku_1487
   KEGG R02289

10. Formate:tetrahydrofolate ligase (ADP-forming), EC 3.5.4.9, 6.3.4.3
   ATP + formate + (6S)-5,6,7,8-tetrahydrofolate <-> 10-formyltetrahydrofolate(2-) + ADP + phosphate  (intracellular)
   Genes: Desku_0216 or Desku_1696 or Desku_1697 or MetaCyc_GHV4_226_MONOMER
   KEGG R00943

11. 5,10-Methenyltetrahydrofolate 5-hydrolase (decyclizing), EC 3.5.4.9, 6.3.4.3
   H2O + (6R)-5,10-methenyltetrahydrofolate <-> H(+) + 10-formyltetrahydrofolate(2-)  (intracellular)
   Genes: Desku_1934 or MetaCyc_GHV4_1971_MONOMER
   KEGG R01655

12. Tetrahydrofolate + Acetyl-CoA <=> 5-Methyltetrahydrofolate + CoA + CO, EC 2.3.1.169
   (6S)-5,6,7,8-tetrahydrofolate + acetyl-CoA(4-) <-> 5-methyltetrahydrofolate(2-) + CoA + carbon monoxide(1+)  (intracellular)
   Genes: Desku_1488 or Desku_1490 or Desku_1491 or Desku_2149
   KEGG R10243

13. carbon-monoxide,water:ferredoxin oxidoreductase, EC 1.2.7.4
   CO(2) + reduced ferredoxin <-> oxidized ferredoxin + H2O + carbon monoxide(1+)  (intracellular)
   Genes: Desku_1492 or Desku_2150 or Desku_2786 or Desku_2787
   KEGG R07157

14. 2-oxoglutarate:ferredoxin oxidoreductase (decarboxylating), EC 1.2.7.3
   2 H(+) + CO(2) + 2 reduced ferredoxin + succinyl-CoA(5-) <-> CoA + 2 oxidized ferredoxin + 2-oxoglutarate  (intracellular)
   Genes: Desku_0030 or Desku_0031 or Desku_0032 or Desku_0033 or Desku_1531 or Desku_1911 or Desku_1912 or Desku_1913 or Desku_1914 or Desku_3130 or Desku_3131 or Desku_3132 or Desku_3133
   KEGG R01197

15. Isocitrate:NADP+ oxidoreductase (decarboxylating), EC 1.1.1.42
   CO(2) + 2-oxoglutarate + NADPH <-> NADP(+) + isocitrate(3-)  (intracellular)
   Genes: Desku_1672 or Desku_3123
   KEGG R00267

16. isocitrate hydro-lyase (cis-aconitate-forming), EC 4.2.1.3
   H2O + cis-aconitate(3-) <-> isocitrate(3-)  (intracellular)
   Genes: Desku_3120
   KEGG R01900

17. 5,10-methylenetetrahydrofolate:NADP+ oxidoreductase, EC 1.5.1.5
   (6R)-5,10-methylenetetrahydrofolate + NADP(+) <-> (6R)-5,10-methenyltetrahydrofolate + NADPH  (intracellular)
   Genes: Desku_1934 or MetaCyc_GHV4_1971_MONOMER
   KEGG R01220

18. formate:NADP+ oxidoreductase, EC 1.2.1.2, 1.2.1.43
   formate + NADP(+) <-> CO(2) + NADPH  (intracellular)
   Genes: Desku_0190 or Desku_2588 or Desku_2987
   KEGG R00134

19. pyruvate:ferredoxin 2-oxidoreductase (CoA-acetylating), EC 1.2.7.-, 1.2.7.1
   H(+) + CO(2) + reduced ferredoxin + acetyl-CoA(4-) <-> CoA + oxidized ferredoxin + pyruvate  (intracellular)
   Genes: Desku_2520 or MetaCyc_GHV4_42_MONOMER or MetaCyc_GHV4_1948_MONOMER
   KEGG R01196

20. ATP:pyruvate,phosphate phosphotransferase, EC 2.7.9.1
   pyruvate + ATP + phosphate <-> H(+) + diphosphate(3-) + AMP + phosphoenolpyruvate  (intracellular)
   Genes: Desku_2615 or MetaCyc_GHV4_2660_MONOMER
   KEGG R00206

21. phosphate:oxaloacetate carboxy-lyase (adding phosphate;phosphoenolpyruvate-forming), EC 4.1.1.31
   H(+) + oxaloacetate + phosphate <-> CO(2) + H2O + phosphoenolpyruvate  (intracellular)
   Genes: Desku_3085
   KEGG R00345

22. ATP:pyruvate,water phosphotransferase, EC 2.7.9.2
   H2O + pyruvate + ATP <-> 2 H(+) + AMP + phosphoenolpyruvate + phosphate  (intracellular)
   Genes: Desku_1651 or MetaCyc_GHV4_2660_MONOMER
   KEGG R00199

23. Acetate:CoA ligase (AMP-forming), EC 6.2.1.1
   diphosphate(3-) + AMP + acetyl-CoA(4-) <-> CoA + acetate + ATP  (intracellular)
   Genes: Desku_1226 or Desku_1241 or Desku_2054 or Desku_2843 or MetaCyc_GHV4_1520_MONOMER or MetaCyc_GHV4_1522_MONOMER or MetaCyc_GHV4_1256_MONOMER or MetaCyc_GHV4_1271_MONOMER or MetaCyc_GHV4_2092_MONOMER or MetaCyc_GHV4_2888_MONOMER
   KEGG R00235

24. ATP:acetate phosphotransferase, EC 2.7.2.1, 2.7.2.15
   acetyl phosphate(2-) + ADP <-> acetate + ATP  (intracellular)
   KEGG R00315

25. Pyruvate:carbon-dioxide ligase (ADP-forming), EC 6.4.1.1
   pyruvate + ATP + bicarbonate <-> H(+) + oxaloacetate + ADP + phosphate  (intracellular)
   Genes: Desku_0393 or Desku_1369 or Desku_1943 or MetaCyc_GHV4_1399_MONOMER or MetaCyc_GHV4_1979_MONOMER or MetaCyc_GHV4_1980_MONOMER
   KEGG R00344

26. acetyl-CoA:oxaloacetate C-acetyltransferase [(pro-S)-carboxymethyl-forming, ADP-phosphorylating], EC 2.3.3.8, 4.1.3.6
   CoA + citrate + ATP <-> acetyl-CoA(4-) + oxaloacetate + ADP + phosphate  (intracellular)
   Genes: Desku_3112 or Desku_1348 or Desku_2747
   KEGG R00352

27. Acetyl-CoA:acetyl-CoA C-acetyltransferase, EC 2.3.1.16, 2.3.1.9
   CoA + acetoacetyl-CoA(4-) <-> 2 acetyl-CoA(4-)  (intracellular)
   Genes: Desku_0334 or Desku_0337 or Desku_0709 or Desku_0809 or Desku_1211 or Desku_1232 or Desku_2923
   KEGG R00238

28. Acetyl-CoA:carbon-dioxide ligase (ADP-forming), EC 6.4.1.2
   H(+) + malonyl-CoA(5-) + ADP + phosphate <-> acetyl-CoA(4-) + ATP + bicarbonate  (intracellular)
   Genes: Desku_1653 or Desku_1654 or Desku_1942
   KEGG R00742

29. (3S)-citryl-CoA oxaloacetate-lyase (acetyl-CoA-forming), EC 4.1.3.34
   acetyl-CoA(4-) + oxaloacetate <-> (3S)-citryl-CoA(6-)  (intracellular)
   Genes: MetaCyc_GHV4_1378_MONOMER or MetaCyc_GHV4_2792_MONOMER
   KEGG R00354

30. Citrate:CoA ligase (ADP-forming), EC 6.2.1.18
   CoA + citrate + ATP <-> (3S)-citryl-CoA(6-) + ADP + phosphate  (intracellular)
   Genes: Desku_1349
   KEGG R01322

31. acetyl-CoA:phosphate acetyltransferase, EC 2.3.1.8
   CoA + acetyl phosphate(2-) <-> acetyl-CoA(4-) + phosphate  (intracellular)
   KEGG R00230

32. citrate hydro-lyase (cis-aconitate-forming), EC 4.2.1.3, 4.2.1.4
   H2O + cis-aconitate(3-) <-> citrate  (intracellular)
   Genes: Desku_3120 or MetaCyc_GHV4_3170_MONOMER
   KEGG R01325

33. (R)-Methylmalonyl-CoA CoA-carbonylmutase, EC 5.4.99.2
   succinyl-CoA(5-) <-> (R)-methylmalonyl-CoA(5-)  (intracellular)
   Genes: Desku_1206 or Desku_1207 or Desku_1362 or Desku_1363
   KEGG R00833

34. Methylmalonyl-CoA epimerase, EC 5.1.99.1
   (R)-methylmalonyl-CoA(5-) <-> (S)-methylmalonyl-CoA(5-)  (intracellular)
   Genes: Desku_1364
   KEGG R02765

Genes: Desku_1226, Desku_1241, Desku_2054, Desku_2843, MetaCyc_GHV4_1520_MONOMER, MetaCyc_GHV4_1522_MONOMER, MetaCyc_GHV4_1256_MONOMER, MetaCyc_GHV4_1271_MONOMER, MetaCyc_GHV4_2092_MONOMER, MetaCyc_GHV4_2888_MONOMER, Desku_0030, Desku_0031, Desku_0032, Desku_0033, Desku_1531, Desku_1911, Desku_1912, Desku_1913, Desku_1914, Desku_3130, Desku_3131, Desku_3132, Desku_3133, Desku_1360, Desku_1361, Desku_3109, Desku_3111, Desku_1358, Desku_1359, Desku_3104, Desku_3105, Desku_3251, MetaCyc_GHV4_1388_MONOMER, MetaCyc_GHV4_1389_MONOMER, MetaCyc_GHV4_3301_MONOMER, MetaCyc_GHV4_3302_MONOMER, Desku_3120, MetaCyc_GHV4_3170_MONOMER, Desku_1368, MetaCyc_GHV4_193_MONOMER, MetaCyc_GHV4_1398_MONOMER, Desku_0255, Desku_0333, Desku_0810, Desku_1233, Desku_0334, Desku_0337, Desku_0709, Desku_0809, Desku_1211, Desku_1232, Desku_2923, Desku_1206, Desku_1207, Desku_1362, Desku_1363, Desku_1364, Desku_2615, MetaCyc_GHV4_2660_MONOMER, Desku_1653, Desku_1654, Desku_1942, Desku_0434, Desku_0435, Desku_0436, Desku_0815, Desku_1353, Desku_1354, Desku_1499, Desku_3246, Desku_3247, Desku_3248, Desku_3249, Desku_1475, MetaCyc_GHV4_1507_MONOMER, Desku_1934, MetaCyc_GHV4_1971_MONOMER, Desku_0216, Desku_1696, Desku_1697, MetaCyc_GHV4_226_MONOMER, Desku_1492, Desku_2150, Desku_2786, Desku_2787, Desku_0807, Desku_1234, MetaCyc_GHV4_516_MONOMER, MetaCyc_GHV4_836_MONOMER, Desku_1349, Desku_1487, Desku_1488, Desku_1490, Desku_1491, Desku_2149, Desku_2520, MetaCyc_GHV4_42_MONOMER, MetaCyc_GHV4_1948_MONOMER, Desku_3112, Desku_1348, Desku_2747, Desku_3085, Desku_0393, Desku_1369, Desku_1943, MetaCyc_GHV4_1399_MONOMER, MetaCyc_GHV4_1979_MONOMER, MetaCyc_GHV4_1980_MONOMER, Desku_1651, Desku_1672, Desku_3123, Desku_0190, Desku_2588, Desku_2987, MetaCyc_GHV4_1378_MONOMER, MetaCyc_GHV4_2792_MONOMER

Subsystem: Carbon fixation pathways in prokaryotes